Sulfate assimilation in Ceraceosorus bombacis

Class: Sulfur metabolism. Proteins placed by automatic annotation (unreviewed entries).

Member: sulfate adenylyltransferase (EC 2.7.7.4); adenylyl-sulfate kinase (EC 2.7.1.25). Genes: MET3 (A0A0P1BJE7)
  sulfate + ATP + H(+) = adenosine 5'-phosphosulfate + diphosphate [RHEA:18133]
  adenosine 5'-phosphosulfate + ATP = 3'-phosphoadenylyl sulfate + ADP + H(+) [RHEA:24152]
